MapMan bin: Lipid metabolism > lipid degradation > glycerol metabolism > NAD-dependent glycerol-3-phosphate dehydrogenase
Species: Eragrostis curvula
Database: MapMan bin assignment (PLAZA 5.0)
Identifier: 5.7.4.3
Parent bin: Lipid metabolism > lipid degradation > glycerol metabolism

Genes assigned to this bin (4):
EJB05_36201, EJB05_16645, EJB05_16610, EJB05_16549
